(R)-noradrenaline biosynthesis in Chaetorhynchus papuensis

Class: Catecholamine biosynthesis. Proteins placed by automatic annotation (unreviewed entries).

Sub-pathway: (R)-noradrenaline from dopamine
Step 1 of 1: dopamine beta-monooxygenase (EC 1.14.17.1). Genes: Dbh (CHAPAP_R03668, A0A7K8IQD1)
  dopamine + 2 L-ascorbate + O2 = (R)-noradrenaline + 2 monodehydro-L-ascorbate radical + H2O [RHEA:19117]
